Transport, Outer Membrane Porin in Erythrobacter vulgaris
Subsystem of EMBL GEMs Erythrobacter vulgaris, a genome-scale metabolic model of Erythrobacter vulgaris. It holds 54 reactions and 4 genes.
The model file names no subsystems; reactions are grouped by the subsystem or pathway that their identifiers have in BiGG, VMH, KEGG or MetaCyc, so a group may be only a fragment of its pathway.

1. Acetate transport via diffusion (extracellular to periplasm) (ACtex)
   Acetate [extracellular space] <-> Acetate [periplasm]
   Genes: WP_040964393.1 or WP_040965255.1

2. D-alanyl-D-alanine (DalaDala) transport via diffusion (extracellular to periplasm) (ALAALAtex)
   D-Alanyl-D-alanine [extracellular space] <-> D-Alanyl-D-alanine [periplasm]

3. L-asparagine transport via diffusion (extracellular to periplasm) (ASNtex)
   L-Asparagine [extracellular space] <-> L-Asparagine [periplasm]

4. Butyrate transport via diffusion (extracellular to periplasm) (BUTtex)
   Butyrate (n-C4:0) [extracellular space] <-> Butyrate (n-C4:0) [periplasm]
   Genes: WP_040964393.1 or WP_040965255.1

5. Calcium (Ca+2) transport via diffusion (extracellular to periplasm) (CA2tex), EC 3.6.3.8
   Calcium [extracellular space] <-> Calcium [periplasm]
   Genes: WP_040964393.1 or WP_040965255.1

6. Cadmium (Cd+2) transport via diffusion (extracellular to periplasm) (CD2tex)
   Cadmium [extracellular space] <-> Cadmium [periplasm]
   Genes: WP_040964393.1 or WP_040965255.1

7. Choline transport via diffusion (extracellular to periplasm) (CHLtex)
   Choline [extracellular space] <-> Choline [periplasm]

8. Citrate transport via diffusion (extracellular to periplasm) (CITtex)
   Citrate [extracellular space] <-> Citrate [periplasm]

9. Chloride (Cl-1) transport via diffusion (extracellular to periplasm) (CLtex)
   Chloride [extracellular space] <-> Chloride [periplasm]
   Genes: WP_040964393.1 or WP_040965255.1

10. CO2 transport via diffusion (extracellular to periplasm) (CO2tex)
   CO2 [extracellular space] <-> CO2 [periplasm]
   Genes: WP_040964393.1 or WP_040965255.1

11. Cobalt (Co+2) transport via diffusion (extracellular to periplasm) (COBALT2tex)
   Co2+ [extracellular space] <-> Co2+ [periplasm]
   Genes: WP_040964393.1 or WP_040965255.1

12. Copper (Cu+2) transport via diffusion (extracellular to periplasm) (CU2tex)
   Cu2+ [extracellular space] <-> Cu2+ [periplasm]
   Genes: WP_040964393.1 or WP_040965255.1

13. Copper (Cu+1) transport via diffusion (extracellular to periplasm) (CUtex)
   Cu+ [extracellular space] <-> Cu+ [periplasm]
   Genes: WP_040964393.1 or WP_040965255.1

14. D-Alanine transport via diffusion (extracellular to periplasm) (DALAtex)
   D-Alanine [extracellular space] <-> D-Alanine [periplasm]

15. Decanoate transport via diffusion (extracellular to periplasm) (DCAtex)
   Decanoate (n-C10:0) [extracellular space] <-> Decanoate (n-C10:0) [periplasm]

16. Ethanol transport via diffusion (extracellular to periplasm) (ETOHtex)
   Ethanol [extracellular space] <-> Ethanol [periplasm]
   Genes: WP_040964393.1 or WP_040965255.1

17. Iron (II) transport via diffusion (extracellular to periplasm) (FE2tex)
   Fe2+ [extracellular space] <-> Fe2+ [periplasm]
   Genes: WP_040964393.1 or WP_040965255.1

18. Iron (III) transport via diffusion (extracellular to periplasm) (FE3tex)
   Fe3+ [extracellular space] <-> Fe3+ [periplasm]
   Genes: WP_040964393.1 or WP_040965255.1

19. Formate transport via diffusion (extracellular to periplasm) (FORtex)
   Formate [extracellular space] <-> Formate [periplasm]
   Genes: WP_040964393.1 or WP_040965255.1

20. L-fucose transport via diffusion (extracellular to periplasm) (FUCtex)
   L-Fucose [extracellular space] <-> L-Fucose [periplasm]

21. D-galactose transport via diffusion (extracellular to periplasm) (GALtex)
   D-Galactose [extracellular space] <-> D-Galactose [periplasm]

22. D-galacturonate transport via diffusion (extracellular to periplasm) (GALURtex)
   D-Galacturonate [extracellular space] <-> D-Galacturonate [periplasm]
   Genes: WP_040964393.1 or WP_040965255.1

23. D-gluconate transport via diffusion (extracellular to periplasm) (GLCNtex)
   D-Gluconate [extracellular space] <-> D-Gluconate [periplasm]

24. D-glucuronat transport via diffusion (extracellular to periplasm) (GLCURtex)
   D-Glucuronate [extracellular space] <-> D-Glucuronate [periplasm]
   Genes: WP_040964393.1 or WP_040965255.1

25. Glycerol transport via diffusion (extracellular to periplasm) (GLYCtex)
   Glycerol [extracellular space] <-> Glycerol [periplasm]
   Genes: WP_040964393.1 or WP_040965255.1

26. H2O transport via diffusion (extracellular to periplasm) (H2Otex)
   H2O [extracellular space] <-> H2O [periplasm]
   Genes: WP_040964393.1 or WP_040965255.1 or WP_040966097.1 or WP_084573263.1 (can also be spontaneous)

27. Hydrogen transport via diffusion (extracellular to periplasm) (H2tex)
   H2 [extracellular space] <-> H2 [periplasm]
   Genes: WP_040964393.1 or WP_040965255.1

28. Mercury (Hg+2) transport via diffusion (extracellular to periplasm) (HG2tex)
   Hg2+ [extracellular space] <-> Hg2+ [periplasm]

29. Proton transport via diffusion (extracellular to periplasm) (Htex)
   H+ [extracellular space] <-> H+ [periplasm]
   Genes: WP_040964393.1 or WP_040965255.1

30. Hypoxanthine transport via diffusion (extracellular to periplasm) (HYXNtex)
   Hypoxanthine [extracellular space] <-> Hypoxanthine [periplasm]
   Genes: WP_040964393.1 or WP_040965255.1

31. L-isoleucine transport via diffusion (extracellular to periplasm) (ILEtex)
   L-Isoleucine [extracellular space] <-> L-Isoleucine [periplasm]
   Genes: WP_040964393.1 or WP_040965255.1

32. Inositol transport via diffusion (extracellular to periplasm) (INSTtex)
   Myo-Inositol [extracellular space] <-> Myo-Inositol [periplasm]

33. Potassium transport via diffusion (extracellular to periplasm) (Ktex)
   Potassium [extracellular space] <-> Potassium [periplasm]
   Genes: WP_040964393.1 or WP_040965255.1

34. Lactose transport via diffusion (extracellular to periplasm) (LCTStex)
   Lactose [extracellular space] <-> Lactose [periplasm]

35. L-leucine transport via diffusion (extracellular to periplasm) (LEUtex)
   L-Leucine [extracellular space] <-> L-Leucine [periplasm]
   Genes: WP_040964393.1 or WP_040965255.1

36. Melibiose transport via diffusion (extracellular to periplasm) (MELIBtex)
   Melibiose [extracellular space] <-> Melibiose [periplasm]

37. Methanol transport via diffusion (extracellular to periplasm) (MEOHtex)
   Methanol [extracellular space] <-> Methanol [periplasm]
   Genes: WP_040964393.1 or WP_040965255.1

38. Magnesium (Mg+2) transport via diffusion (extracellular to periplasm) (MG2tex)
   Magnesium [extracellular space] <-> Magnesium [periplasm]
   Genes: WP_040964393.1 or WP_040965255.1

39. Manganese (Mn+2) transport via diffusion (extracellular to periplasm) (MNtex)
   Mn2+ [extracellular space] <-> Mn2+ [periplasm]
   Genes: WP_040964393.1 or WP_040965255.1

40. Sodium transport via diffusion (extracellular to periplasm) (NAtex)
   Sodium [extracellular space] <-> Sodium [periplasm]
   Genes: WP_040964393.1 or WP_040965255.1

41. Ammonia transport via diffusion (extracellular to periplasm) (NH4tex)
   Ammonium [extracellular space] <-> Ammonium [periplasm]
   Genes: WP_040964393.1 or WP_040965255.1 (can also be spontaneous)

42. Nickel transport via diffusion (extracellular to periplasm) (NI2tex)
   Nickel [extracellular space] <-> Nickel [periplasm]
   Genes: WP_040964393.1 or WP_040965255.1

43. Nitrite transport via diffusion (extracellular to periplasm) (NO2tex)
   Nitrite [extracellular space] <-> Nitrite [periplasm]
   Genes: WP_040964393.1 or WP_040965255.1

44. Nitrate transport via diffusion (extracellular to periplasm) (NO3tex)
   Nitrate [extracellular space] <-> Nitrate [periplasm]
   Genes: WP_040964393.1 or WP_040965255.1

45. Octanoate transport via diffusion (extracellular to periplasm) (OCTAtex)
   Octanoate (n-C8:0) [extracellular space] <-> Octanoate (n-C8:0) [periplasm]

46. Phosphate transport via diffusion (extracellular to periplasm) (PItex)
   Phosphate [extracellular space] <-> Phosphate [periplasm]
   Genes: WP_040964393.1 or WP_040965255.1

47. Propionate transport via diffusion (PPAtex)
   Propionate (n-C3:0) [extracellular space] <-> Propionate (n-C3:0) [periplasm]
   Genes: WP_040964393.1 or WP_040965255.1

48. L-Prolinylglycine transport via diffusion (extracellular to periplasm) (PROGLYtex)
   L-Prolinylglycine [extracellular space] <-> L-Prolinylglycine [periplasm]

49. Pyruvate transport via diffusion (extracellular to periplasm) (PYRtex)
   Pyruvate [extracellular space] <-> Pyruvate [periplasm]
   Genes: WP_040964393.1 or WP_040965255.1

50. Sulfate transport via diffusion (extracellular to periplasm) (SO4tex)
   Sulfate [extracellular space] <-> Sulfate [periplasm]
   Genes: WP_040964393.1 or WP_040965255.1

51. Succinate transport via diffusion (extracellular to periplasm) (SUCCtex)
   Succinate [extracellular space] <-> Succinate [periplasm]

52. Taurine transport via diffusion (extracellular to periplasm) (TAURtex)
   Taurine [extracellular space] <-> Taurine [periplasm]
   Genes: WP_040964393.1 or WP_040965255.1

53. L-valine transport via diffusion (extracellular to periplasm) (VALtex)
   L-Valine [extracellular space] <-> L-Valine [periplasm]
   Genes: WP_040964393.1 or WP_040965255.1

54. Zinc (Zn+2) transport via diffusion (extracellular to periplasm) (Zn2tex)
   Zinc [extracellular space] <-> Zinc [periplasm]
   Genes: WP_040964393.1 or WP_040965255.1

Genes: WP_040964393.1, WP_040965255.1, WP_040966097.1, WP_084573263.1